Phytic acid biosynthesis

Organism: Arachis ipaensis
Source: Plant Reactome R-AIP-9640027; GO: myo-inositol hexakisphosphate biosynthetic process (GO:0010264)

Inferred computationally, by protein orthology, from the curated rice pathway; names of forms and residue numbers follow that pathway's proteins.

Part of: Secondary metabolism
Child pathways:
- Phytic acid biosynthesis (lipid-independent)

Participating genes (sub-pathways included) (10): Araip.24WNV, Araip.35E9L, Araip.50MSH, Araip.BR64V, Araip.D5HYW, Araip.G88LY, Araip.JPX6D, Araip.N3JDF, Araip.RM73I, Araip.S8QDC